Organism: Pseudomonas putida. Proteins placed by automatic annotation (unreviewed entries).

Sub-pathway: protoheme from protoporphyrin-IX
Step 1 of 1: protoporphyrin ferrochelatase (EC 4.98.1.1); coproporphyrin ferrochelatase (EC 4.99.1.9). Genes: hemH (KF715C_ch8840, A0A1L7N7J4)
  heme b + 2 H(+) = protoporphyrin IX + Fe(2+) [RHEA:22584]
  Fe-coproporphyrin III + 2 H(+) = coproporphyrin III + Fe(2+) [RHEA:49572]

Not placed at a step:
Other members. Genes: KF715C_ch1550 (A0A1L7N5I5)

Pathway: protoheme biosynthesis (porphyrin-containing compound metabolism) in Pseudomonas putida.
